Trans-sulfuration pathway
Organism: Canis familiaris. WikiPathways WP2333.
This pathway was inferred from Homo sapiens pathway WP2333.gpml (WP2333_r142073) with a 100.0% conversion rate.
Classified as: glutathione metabolic pathway

Trans-sulfuration pathway, the pathway of production of GSH from S-adenosylmethionine (SAMe). Evidences have been showed that this pathway was perturbed in liver toxicity studies.

Steps of the pathway:
- Pyruvate -> L-Cysteine (catalysed by (CTH, GOT1, MPST))
- L-Cysteine -> Taurine (catalysed by CSAD)
- L-Cysteine -> Glutathione (catalysed by GCLM)
- L-Glutamate -> Glutathione (catalysed by GCLM)
- S-Adenosylmethionine (SAMe) -> S-Adenosylhomocysteine (SAH) + Methylated products (catalysed by DNMT1; with DNA, proteins, metabolites)
- S-Adenosylhomocysteine (SAH) -> L-Homocysteine (catalysed by AHCY)
- L-Homocysteine + 5-Methyl-THF -> L-Methionine + Tetrahydrofolate (THF) (catalysed by MTR)
- L-Homocysteine -> L-Cysteine (catalysed by (CBS, CTH))
- L-Methionine + ATP -> S-Adenosylmethionine (SAMe) + Phosphate + ADP (catalysed by MAT2B)

Gene products (10): GCLM, CTH, MAT2B, CBS, MTR, AHCY, GOT1, MPST, CSAD, DNMT1

Small molecules: Glutathione, 5-Methyl-THF, S-Adenosylhomocysteine (SAH), S-Adenosylmethionine (SAMe), ADP, L-Cysteine, Tetrahydrofolate (THF), L-Methionine, L-Glutamate, Taurine, L-Homocysteine, ATP, Pyruvate, Phosphate

References:
- Beger RD et al. (2010) Metabolomics approaches for discovering biomarkers of drug-induced hepatotoxicity and nephrotoxicity doi: 10.1016/j.taap.2009.11.019. PMID 19932708